L-lysine biosynthesis via DAP pathway in Larkinella punicea

Class: Amino-acid biosynthesis. Proteins placed by automatic annotation (unreviewed entries).

Sub-pathway: (S)-tetrahydrodipicolinate from L-aspartate
Step 1 of 4: aspartate kinase (EC 2.7.2.4). Genes: DUE52_24345 (A0A368JK55), DUE52_18685 (A0A368JK99)
  L-aspartate + ATP = 4-phospho-L-aspartate + ADP [RHEA:23776]
Step 1 of 4: aspartate kinase (EC 2.7.2.4); homoserine dehydrogenase (EC 1.1.1.3). Genes: DUE52_26140 (A0A368JH23)
  L-aspartate + ATP = 4-phospho-L-aspartate + ADP [RHEA:23776]
  L-homoserine + NAD(+) = L-aspartate 4-semialdehyde + NADH + H(+) [RHEA:15757]
  L-homoserine + NADP(+) = L-aspartate 4-semialdehyde + NADPH + H(+) [RHEA:15761]
Step 2 of 4: aspartate-semialdehyde dehydrogenase (EC 1.2.1.11). Genes: asd (DUE52_31845, A0A368JH75)
  L-aspartate 4-semialdehyde + phosphate + NADP(+) = 4-phospho-L-aspartate + NADPH + H(+) [RHEA:24284]
Step 3 of 4: 4-hydroxy-tetrahydrodipicolinate synthase (EC 4.3.3.7). Genes: dapA (DUE52_30785, A0A368JDD0)
  L-aspartate 4-semialdehyde + pyruvate = (2S,4S)-4-hydroxy-2,3,4,5-tetrahydrodipicolinate + H2O + H(+) [RHEA:34171]
Step 4 of 4: 4-hydroxy-tetrahydrodipicolinate reductase (EC 1.17.1.8). Genes: dapB (DUE52_29130, A0A368JH69)
  (S)-2,3,4,5-tetrahydrodipicolinate + NAD(+) + H2O = (2S,4S)-4-hydroxy-2,3,4,5-tetrahydrodipicolinate + NADH + H(+) [RHEA:35323]
  (S)-2,3,4,5-tetrahydrodipicolinate + NADP(+) + H2O = (2S,4S)-4-hydroxy-2,3,4,5-tetrahydrodipicolinate + NADPH + H(+) [RHEA:35331]

Sub-pathway: DL-2,6-diaminopimelate from LL-2,6-diaminopimelate
Step 1 of 1: diaminopimelate epimerase (EC 5.1.1.7). Genes: dapF (DUE52_11960, A0A368JQJ2)
  (2S,6S)-2,6-diaminopimelate = meso-2,6-diaminopimelate [RHEA:15393]

Sub-pathway: L-lysine from DL-2,6-diaminopimelate
Step 1 of 1: diaminopimelate decarboxylase (EC 4.1.1.20). Genes: lysA (DUE52_04445, A0A368JV76)
  meso-2,6-diaminopimelate + H(+) = L-lysine + CO2 [RHEA:15101]
